Heme O biosynthesis in Hymenobacter rigui

Class: Porphyrin-containing compound metabolism. Proteins placed by automatic annotation (unreviewed entries).

Sub-pathway: heme O from protoheme
Step 1 of 1: heme o synthase (EC 2.5.1.141). Genes: cyoE (EI291_14075, A0A3R9P362)
  heme b + (2E,6E)-farnesyl diphosphate + H2O = Fe(II)-heme o + diphosphate [RHEA:28070]
